# Phenylalanine, tyrosine and tryptophan biosynthesis - Mycobacterium kiyosense
KEGG pathway mky00400
Organism: Mycobacterium kiyosense (Prokaryotes > Bacteria > Actinomycetota > Mycobacterium)
Derived from the reference map by orthology, which does not show that the pathway is active here.
Only part of this genome's gene assignments is listed here.
Class: Metabolism > Amino acid metabolism

Shikimate pathway, phosphoenolpyruvate + erythrose-4P => chorismate (module M00022, partly present):
1) Phosphoenolpyruvate + D-Erythrose 4-phosphate => 2-Dehydro-3-deoxy-D-arabino-heptonate 7-phosphate. Reaction R01826.
2) 2-Dehydro-3-deoxy-D-arabino-heptonate 7-phosphate => 3-Dehydroquinate. 2-Dehydro-3-deoxy-D-arabino-heptonate 7-phosphate <=> 3-Dehydroquinate + Orthophosphate (R03083, EC 4.2.3.4). Catalysed by 3-dehydroquinate synthase: aroB (IWGMT90018_36260).
3) 3-Dehydroquinate <=> 3-Dehydroshikimate. 3-Dehydroquinate <=> 3-Dehydroshikimate + H2O (R03084, EC 4.2.1.10). Catalysed by 3-dehydroquinate dehydratase II: aroQ (IWGMT90018_36250).
4) 3-Dehydroshikimate <=> Shikimate. Reaction R02413.
5) Shikimate => Shikimate 3-phosphate. ATP + Shikimate <=> ADP + Shikimate 3-phosphate (R02412, EC 2.7.1.71). Catalysed by shikimate kinase: aroK_2 (IWGMT90018_36270).
6) Shikimate 3-phosphate <=> 5-O-(1-Carboxyvinyl)-3-phosphoshikimate. Phosphoenolpyruvate + Shikimate 3-phosphate <=> Orthophosphate + 5-O-(1-Carboxyvinyl)-3-phosphoshikimate (R03460, EC 2.5.1.19). Catalysed by 3-phosphoshikimate 1-carboxyvinyltransferase: aroA (IWGMT90018_13670).
7) 5-O-(1-Carboxyvinyl)-3-phosphoshikimate => Chorismate. 5-O-(1-Carboxyvinyl)-3-phosphoshikimate <=> Chorismate + Orthophosphate (R01714, EC 4.2.3.5). Catalysed by chorismate synthase: aroC (IWGMT90018_36280).

Tryptophan biosynthesis, chorismate => tryptophan (module M00023, partly present):
1) Chorismate => Anthranilate. Chorismate + Ammonia <=> Anthranilate + Pyruvate + H2O (R00985, EC 4.1.3.27). Catalysed by anthranilate synthase component I: trpE (IWGMT90018_33400). Alternatively: Chorismate + L-Glutamine <=> Anthranilate + Pyruvate + L-Glutamate (R00986, EC 4.1.3.27). Catalysed by anthranilate synthase component I: trpE.
2) Anthranilate <=> N-(5-Phospho-D-ribosyl)anthranilate. Reaction R01073.
3) N-(5-Phospho-D-ribosyl)anthranilate <=> 1-(2-Carboxyphenylamino)-1-deoxy-D-ribulose 5-phosphate (R03509, EC 5.3.1.24). Catalysed by phosphoribosyl isomerase A: priA_1 (IWGMT90018_33480).
4) 1-(2-Carboxyphenylamino)-1-deoxy-D-ribulose 5-phosphate <=> Indoleglycerol phosphate. 1-(2-Carboxyphenylamino)-1-deoxy-D-ribulose 5-phosphate <=> Indoleglycerol phosphate + CO2 + H2O (R03508, EC 4.1.1.48). Catalysed by indole-3-glycerol phosphate synthase: trpC (IWGMT90018_33380).
5) Indoleglycerol phosphate <=> L-Tryptophan. L-Serine + Indoleglycerol phosphate <=> L-Tryptophan + D-Glyceraldehyde 3-phosphate + H2O (R02722, EC 4.2.1.20). Catalysed by tryptophan synthase alpha chain: trpA (IWGMT90018_33360); tryptophan synthase beta chain: trpB (IWGMT90018_33370).

Phenylalanine biosynthesis, chorismate => phenylpyruvate => phenylalanine (module M00024, partly present):
1) Chorismate <=> Prephenate (R01715, EC 5.4.99.5). Catalysed by chorismate mutase: IWGMT90018_29450, IWGMT90018_52540.
2) Prephenate => Phenylpyruvate. Prephenate <=> Phenylpyruvate + H2O + CO2 (R01373, EC 4.2.1.51). Catalysed by prephenate dehydratase: IWGMT90018_61850.
3) Phenylpyruvate <=> L-Phenylalanine. L-Phenylalanine + 2-Oxoglutarate <=> Phenylpyruvate + L-Glutamate (R00694, EC 2.6.1.9). Catalysed by histidinol-phosphate aminotransferase: pat_1 (IWGMT90018_06950), IWGMT90018_24470, hisC (IWGMT90018_33510), pat_2 (IWGMT90018_61010).

Tyrosine biosynthesis, chorismate => HPP => tyrosine (module M00025, partly present):
1) Chorismate <=> Prephenate. Reaction R01715 (IWGMT90018_29450, IWGMT90018_52540), as in step 1 of module M00024.
2) Prephenate <=> 3-(4-Hydroxyphenyl)pyruvate. Prephenate + NAD+ <=> 3-(4-Hydroxyphenyl)pyruvate + CO2 + NADH + H+ (R01728, EC 1.3.1.12). Catalysed by prephenate dehydrogenase: tyrA (IWGMT90018_60770).
3) 3-(4-Hydroxyphenyl)pyruvate <=> L-Tyrosine. L-Tyrosine + 2-Oxoglutarate <=> 3-(4-Hydroxyphenyl)pyruvate + L-Glutamate (R00734, EC 2.6.1.9). Catalysed by histidinol-phosphate aminotransferase: pat_1, IWGMT90018_24470, hisC, pat_2.

Further reactions:
* L-Arogenate => L-Phenylalanine. L-Arogenate <=> L-Phenylalanine + H2O + CO2 (R00691, EC 4.2.1.51). Catalysed by prephenate dehydratase: IWGMT90018_61850.
* Indoleglycerol phosphate <=> Indole. Indoleglycerol phosphate <=> Indole + D-Glyceraldehyde 3-phosphate (R02340, EC 4.2.1.20). Catalysed by tryptophan synthase alpha chain: trpA; tryptophan synthase beta chain: trpB.
* Indole => L-Tryptophan. L-Serine + Indole <=> L-Tryptophan + H2O (R00674, EC 4.2.1.20). Catalysed by tryptophan synthase alpha chain: trpA; tryptophan synthase beta chain: trpB.
